MapMan bin: Lipid metabolism > fatty acid biosynthesis > fatty acid desaturation > delta-7/delta-9 fatty acid desaturase (FAD5/ADS)
Species: Beta vulgaris
Database: MapMan bin assignment (PLAZA 5.0)
Identifier: 5.1.7.5
Parent bin: Lipid metabolism > fatty acid biosynthesis > fatty acid desaturation

Genes assigned to this bin (1):
- EL10Ac9g21902
